Type IX secretion/gliding motility system in Olivibacter SDN3

Genome GCF_014334135.1 (Bacteroidota); 10 of 17 orthologous groups present.

- PorK, Type IX secretion system/gliding motility periplasmic component PorK/GldK, forms PorK-PorN ring (COG6063): H8S90_RS25705 (WP_187340589.1, 432 aa)
- PorL, Type IX secretion system/gliding motility motor stator component PorL/GldL (COG6064): H8S90_RS11100 (WP_187342592.1, 269 aa)
- PorM, Type IX secretion system/gliding motility motor rotor component PorM/GldM (COG6065): H8S90_RS11105 (WP_187342593.1, 510 aa)
- PorN, Type IX secretion system/gliding motility periplasmic component PorN/GldN, forms PorK-PorN ring (COG6066): H8S90_RS11090 (WP_187342590.1, 347 aa), H8S90_RS25700 (WP_255501744.1, 288 aa)
- PorT, Type IX secretion system outer membrane porin PorT/SprT, contains beta-barrel domain (COG6069): H8S90_RS00390 (WP_187340685.1, 190 aa), H8S90_RS06375 (WP_187341739.1, 199 aa), H8S90_RS17030 (WP_187339055.1, 215 aa), H8S90_RS20125 (WP_187339596.1, 429 aa), H8S90_RS23685 (WP_187340246.1, 243 aa), H8S90_RS24790 (WP_187340429.1, 378 aa), H8S90_RS25625 (WP_187340575.1, 231 aa)
- PorW, Type IX secretion system component PorW/SprE, contains TPR repeats (COG6072): H8S90_RS25685 (WP_187340586.1, 905 aa)
- Plug, Type IX secretion system periplasmic plug component (COG6074): H8S90_RS18225 (WP_187339276.1, 427 aa)
- PorX, Response regulator PorX of type IX secretion system, combines REC and PglZ domains (COG6076): H8S90_RS07090 (WP_187341867.1, 517 aa)
- SprA, Type IX secretion system outer membrane translocon component Sov/SprA (COG6073): H8S90_RS11325 (WP_255501915.1, 2367 aa)
- CTD-A, Type IX system secreted protein, contains C-terminal sorting domain type A (COG6083): H8S90_RS22345 (WP_187340003.1, 173 aa)
Not found in this genome: PorP (COG6067), PorQ (COG6068), PorU (COG6070), PorV (COG6071), SprB (COG6075), CTD-B (COG6085), CTD-C (COG6086)
